Organism: Ananas comosus

Inferred computationally, by protein orthology, from the curated rice pathway; names of forms and residue numbers follow that pathway's proteins.

Steps:

Step 1. 2'-hydroxygenistein+dimethylallyl-PP->2,3-dehydrokievitone+diphosphate
Reaction: 2'-hydroxygenistein + DMAPP => 2,3-dehydrokievitone + PPi
Compartment: cytosol
Catalyst: LOC109722505 [plastid stroma], dimethylallyltranstransferase activity (EC 2.5.1.1)
Where:
  DMAPP = prenyl diphosphate

Members (1): LOC109722505

Pathway: Kievitone biosynthesis
Plant Reactome R-ACO-1119569

Part of: Secondary metabolism